# beta-Lactam resistance - Flaviflexus ciconiae
KEGG pathway flh01501
Organism: Flaviflexus ciconiae (Prokaryotes > Bacteria > Actinomycetota > Flaviflexus)
Projected from a reference pathway through KEGG orthologs, so not all of it need apply to this organism.
Class: Human Diseases > Drug resistance: antimicrobial

## Interactions and regulation (reference wiring, genes placed by orthology)
- beta-Lactam antibiotics inhibits EJ997_01570 [ftsI].

## Genes
- EJ997_00570: hypothetical protein [K01207; EC 3.2.1.52]
- EJ997_01570: penicillin-binding protein 2 [K03587; EC 3.4.16.4]
